Sterol Biosynthesis in Mycoplasma molare ATCC 27746
Subsystem of EMBL GEMs Mycoplasma molare ATCC 27746, a genome-scale metabolic model of Mycoplasma molare ATCC 27746. It holds 3 reactions.
The model file names no subsystems; reactions are grouped by the subsystem or pathway that their identifiers have in BiGG, VMH, KEGG or MetaCyc, so a group may be only a fragment of its pathway.

- CTP + R Mevalonate => CDP + H+ + R 5 Phosphomevalonate in the cytosol. Mevalonate kinase  ctp (EC 2.7.1.36), no gene assigned.
- ATP + R 5 Phosphomevalonate => ADP + R 5 Diphosphomevalonate in the cytosol. Phosphomevalonate kinase (EC 2.7.4.2), no gene assigned.
- ATP + R 5 Diphosphomevalonate => ADP + CO2 + Isopentenyl diphosphate + Phosphate in the cytosol. Diphosphomevalonate decarboxylase (EC 4.1.1.33), no gene assigned.